EMBL GEMs Dyadobacter tibetensis Y620 1: Vitamins and Cofactor Biosynthesis
Organism: Dyadobacter tibetensis Y620 1
7 reactions and 4 genes.
The model file names no subsystems; reactions are grouped by the subsystem or pathway that their identifiers have in BiGG, VMH, KEGG or MetaCyc, so a group may be only a fragment of its pathway.

reaction | equation | compartment | EC | gene rule | PMID
Acyl Carrier Protein Synthase | CoA + H2O => 2 H+ + Pantetheine 4'-phosphate + Adenosine 3',5'-bisphosphate | cytosol | 3.6.1.- | WP_025763629.1 | -
Oxygen Independent coproporphyrinogen-III oxidase | 2 S-Adenosyl-L-methionine + Coproporphyrinogen III + 2 NADPH + 2 Ferredoxin (oxidized form 4:2) => 2 CO2 + 2 5'-Deoxyadenosine + 2 H+ + 2 L-Methionine + 2 NADP+ + Protoporphyrinogen IX + 2 Ferredoxin (reduced form 4:2) | cytosol | - | WP_025762016.1 | -
Hydroxymethylpyrimidine kinase (CTP) | 4-Amino-5-hydroxymethyl-2-methylpyrimidine + CTP => 4-Amino-2-methyl-5-phosphomethylpyrimidine + CDP + H+ | cytosol | - | WP_025763750.1 | -
Hydroxymethylpyrimidine kinase (UTP) | 4-Amino-5-hydroxymethyl-2-methylpyrimidine + UTP => 4-Amino-2-methyl-5-phosphomethylpyrimidine + H+ + UDP | cytosol | - | WP_025763750.1 | -
Hydroxymethylpyrimidine kinase (GTP) | 4-Amino-5-hydroxymethyl-2-methylpyrimidine + GTP => 4-Amino-2-methyl-5-phosphomethylpyrimidine + GDP + H+ | cytosol | - | WP_025763750.1 | -
5,10-methylenetetrahydrofolate reductase (FADH2) | FADH2 + H+ + 5,10-Methylenetetrahydrofolate => 5-Methyltetrahydrofolate + FAD | cytosol | 1.7.99.5 | - | -
Phosphopantothenate-cysteine ligase | D-4'-Phosphopantothenate + CTP + L-Cysteine => N-((R)-4-Phosphopantothenoyl)-L-cysteine + CDP + H+ + Phosphate | cytosol | 6.3.2.5 | WP_025762381.1 | -

Genes: WP_025763629.1, WP_025762016.1, WP_025763750.1, WP_025762381.1